Organism: Parapedobacter composti. Proteins placed by automatic annotation (unreviewed entries).

Member: glycine hydroxymethyltransferase (EC 2.1.2.1). Genes: glyA (SAMN05421747_102184, A0A1I1F677)
  (6R)-5,10-methylene-5,6,7,8-tetrahydrofolate + glycine + H2O = (6S)-5,6,7,8-tetrahydrofolate + L-serine [RHEA:15481]
Member: methylenetetrahydrofolate reductase (NADH) (EC 1.5.1.54); methylenetetrahydrofolate reductase [NAD(P)H] (EC 1.5.1.20). Genes: SAMN05421747_10264 (A0A1I1EVW2)
  (6S)-5-methyl-5,6,7,8-tetrahydrofolate + NAD(+) = (6R)-5,10-methylene-5,6,7,8-tetrahydrofolate + NADH + H(+) [RHEA:19821]
Member: methenyltetrahydrofolate cyclohydrolase (EC 3.5.4.9); methylenetetrahydrofolate dehydrogenase (NADP(+)) (EC 1.5.1.5). Genes: folD (SAMN05421747_11233, A0A1I1JPM0)
  (6R)-5,10-methenyltetrahydrofolate + H2O = (6R)-10-formyltetrahydrofolate + H(+) [RHEA:23700]
  (6R)-5,10-methylene-5,6,7,8-tetrahydrofolate + NADP(+) = (6R)-5,10-methenyltetrahydrofolate + NADPH [RHEA:22812]

Pathway: tetrahydrofolate interconversion (one-carbon metabolism) in Parapedobacter composti.
